Organism: Pseudonocardia kunmingensis. Proteins placed by automatic annotation (unreviewed entries).

Member: phosphoenolpyruvate guanylyltransferase (EC 2.7.7.105). Genes: fbiD (FB558_1609, A0A543DZR9)
  phosphoenolpyruvate + GTP + H(+) = enolpyruvoyl-2-diphospho-5'-guanosine + diphosphate [RHEA:30519]

Pathway: coenzyme F420 biosynthesis (cofactor biosynthesis) in Pseudonocardia kunmingensis.
